AGORA2 Bacteroides uniformis ERR2221281: Propanoate metabolism
Organism: Bacteroides uniformis ERR2221281
6 reactions and 14 genes.

- Acetoacetate + ATP + CoA => Acetoacetyl-CoA + AMP + Diphosphate in the cytosol. Acetoacetyl Coenzyme A:Acetate Coa-Transferase (EC 6.2.1.16), encoded by unknown gene and (ERR2221281.contigs.RAST.CDS.1138 or ERR2221281.contigs.RAST.CDS.2869 or ERR2221281.contigs.RAST.CDS.2884 or ERR2221281.contigs.RAST.CDS.719 or ERR2221281.contigs.RAST.CDS.1909 or ERR2221281.contigs.RAST.CDS.3525 or ERR2221281.contigs.RAST.CDS.3269 or ERR2221281.contigs.RAST.CDS.587).
- Succinyl-CoA <=> (R)-methylmalonyl-CoA(5-) in the cytosol. Methylmalonyl-CoA mutase (EC 5.4.99.2), encoded by ERR2221281.contigs.RAST.CDS.659 or ERR2221281.contigs.RAST.CDS.660.
- (R)-methylmalonyl-CoA(5-) <=> (S)-methylmalonyl-CoA(5-) in the cytosol. methylmalonyl-CoA epimerase (EC 5.1.99.1), encoded by ERR2221281.contigs.RAST.CDS.2519.
- 2-Oxobutanoate + CoA => Formate + Propanoyl-CoA in the cytosol. 2-Oxobutanoate formate lyase (EC 2.3.1.54), encoded by ERR2221281.contigs.RAST.CDS.2259.
- phosphate + Propanoyl-CoA => CoA + Propanoyl phosphate in the cytosol. Phosphate acetyltransferase (EC 2.3.1.8), encoded by ERR2221281.contigs.RAST.CDS.1376.
- ADP + Propanoyl phosphate <=> ATP + Propionate in the cytosol. Propionate kinase (EC 2.7.2.1), encoded by ERR2221281.contigs.RAST.CDS.1377.